Regulon: Traes_4AS_501676A91 targets (part 3 of 3)
Species: Triticum aestivum
Database: PlantRegMap

Genes with the motif in their promoter, continued:
Traes_5AS_FD395B3CD, Traes_5BL_0194534D9, Traes_5BL_024067656, Traes_5BL_035F15D8B, Traes_5BL_063A12847, Traes_5BL_077D7FCAA, Traes_5BL_0BC9BC40D, Traes_5BL_0E63A2987, Traes_5BL_0EC4788EF, Traes_5BL_0F1D60826, Traes_5BL_101FFC3E8, Traes_5BL_105100E89, Traes_5BL_10CC8CC2F, Traes_5BL_120687B56, Traes_5BL_13AE34978, Traes_5BL_14E3F5CAC, Traes_5BL_153BEEBD9, Traes_5BL_161627D3D, Traes_5BL_16CB968FB, Traes_5BL_1A64812FC, Traes_5BL_1B77788A3, Traes_5BL_1CE4E24E9, Traes_5BL_1D749380B, Traes_5BL_1EA9B7C69, Traes_5BL_24F61B6C1,
Traes_5BL_255FD7E3D, Traes_5BL_26C8767EF, Traes_5BL_2A5FEB59F1, Traes_5BL_2C0496270, Traes_5BL_2EB18F651, Traes_5BL_2F0E6C496, Traes_5BL_2F6B306DD, Traes_5BL_2F8F8CD07, Traes_5BL_305405311, Traes_5BL_3212A5875, Traes_5BL_32AEFC86D, Traes_5BL_3313B8784, Traes_5BL_3313B87841, Traes_5BL_34FB1D39C, Traes_5BL_377F4D4C6, Traes_5BL_379EBA2C1, Traes_5BL_37BCDC940, Traes_5BL_3993DDC76, Traes_5BL_39A396CE4, Traes_5BL_3A2322B2E, Traes_5BL_3ACB1AF68, Traes_5BL_3AF852D9A, Traes_5BL_3D3FA43A7, Traes_5BL_4224678F5, Traes_5BL_42354E8D4,
Traes_5BL_46DAD7F2E, Traes_5BL_479A5DFA0, Traes_5BL_47F837F66, Traes_5BL_48682C862, Traes_5BL_4A6CF4077, Traes_5BL_4AB318AA4, Traes_5BL_4ACA89F8B, Traes_5BL_4CA786976, Traes_5BL_5068B2E40, Traes_5BL_540D1A2C7, Traes_5BL_570BA360C, Traes_5BL_57816A701, Traes_5BL_57FAA23EE, Traes_5BL_57FD3AD51, Traes_5BL_59E02504D, Traes_5BL_5CF390AA8, Traes_5BL_64F5B8F91, Traes_5BL_66CC17728, Traes_5BL_6AE018DAB, Traes_5BL_6CDCB6610, Traes_5BL_6DE7545E8, Traes_5BL_6EA266CF7, Traes_5BL_7022275D1, Traes_5BL_7B8B34C59, Traes_5BL_7CC1CFAC3,
Traes_5BL_7CCF44DFE, Traes_5BL_7F84602F3, Traes_5BL_870054D56, Traes_5BL_881B53ED0, Traes_5BL_8965F0A35, Traes_5BL_8BEF09C2C, Traes_5BL_8D494D60C, Traes_5BL_8E7BB7D361, Traes_5BL_8F04303FE, Traes_5BL_8F17C2676, Traes_5BL_917DF323B, Traes_5BL_928131264, Traes_5BL_95738546D, Traes_5BL_9748993EC1, Traes_5BL_9774FCB1A, Traes_5BL_97E563E6B, Traes_5BL_9B6C7511B, Traes_5BL_A37E30ED0, Traes_5BL_A3C5D7C90, Traes_5BL_A595B1943, Traes_5BL_A5AD4A5A5, Traes_5BL_A5F7D3709, Traes_5BL_A9D23D183, Traes_5BL_AA5D6018A, Traes_5BL_AC016C8E2,
Traes_5BL_ACB987E23, Traes_5BL_ACCC73C8B, Traes_5BL_AD0B83DAC, Traes_5BL_ADFF0B1D0, Traes_5BL_B007A3591, Traes_5BL_B39EC36F0, Traes_5BL_B580E79BC, Traes_5BL_B6A784025, Traes_5BL_B7B2233AA, Traes_5BL_B8AB7C000, Traes_5BL_B984B56DC, Traes_5BL_BAB8C9E62, Traes_5BL_BABD1DBF1, Traes_5BL_BB8A2AFD6, Traes_5BL_BB8D76E7B, Traes_5BL_BBFA6D506, Traes_5BL_BD8B584C3, Traes_5BL_C25DDBC29, Traes_5BL_C2A30102B, Traes_5BL_C2D7E637F, Traes_5BL_C66D2A645, Traes_5BL_C863F7FA0, Traes_5BL_D45BBFEBC, Traes_5BL_D4724C881, Traes_5BL_D558B7306,
Traes_5BL_D656F236F, Traes_5BL_E1242566C, Traes_5BL_E17ABC728, Traes_5BL_E1E2906CE, Traes_5BL_E63045B6B, Traes_5BL_E86097AA2, Traes_5BL_EDA6C077E, Traes_5BL_EE0F105C0, Traes_5BL_EE6DFB02B, Traes_5BL_EF4C578F2, Traes_5BL_F07E57AB9, Traes_5BL_F0D29C797, Traes_5BL_F0FC14B2A, Traes_5BL_F11003290, Traes_5BL_F2A8D87C5, Traes_5BL_F2B2F6E78, Traes_5BL_F36EFD5BA, Traes_5BL_F43BDBCB9, Traes_5BL_F5AADDAC5, Traes_5BL_FC4E5FB7C, Traes_5BL_FE85D06DB, Traes_5BS_03FA39523, Traes_5BS_0D1A0A3A0, Traes_5BS_1751C4BBF, Traes_5BS_242B8923E,
Traes_5BS_24E6B4649, Traes_5BS_26F47C209, Traes_5BS_42D5FFC02, Traes_5BS_4A9227BEE, Traes_5BS_4AEB33C26, Traes_5BS_4B9554248, Traes_5BS_520702625, Traes_5BS_530BD50C3, Traes_5BS_5775CC444, Traes_5BS_59FF95A89, Traes_5BS_5B3B2C39A, Traes_5BS_5E8A2DA07, Traes_5BS_60FAB49FB, Traes_5BS_7780EE486, Traes_5BS_8D619EADB, Traes_5BS_90796C6CA, Traes_5BS_9B355628D, Traes_5BS_9E8C8FAB0, Traes_5BS_9FE1E88B8, Traes_5BS_A8B36F5E6, Traes_5BS_B1FFD1932, Traes_5BS_C2ECA1414, Traes_5BS_D8D6B7383, Traes_5BS_D9FA09F0C, Traes_5BS_E5977B8DD,
Traes_5BS_EF1578ADF, Traes_5BS_F2A8D87C5, Traes_5BS_FB4778751, Traes_5BS_FFE1F695E, Traes_5DL_003CAA089, Traes_5DL_0D489F5CC, Traes_5DL_0DA1FAFE8, Traes_5DL_12B63B72E, Traes_5DL_1472E3235, Traes_5DL_14CF0CB7B, Traes_5DL_18BAC7BAD, Traes_5DL_20FF8C565, Traes_5DL_21A71B15B, Traes_5DL_223D601F3, Traes_5DL_2333E47FD, Traes_5DL_2718D6B25, Traes_5DL_282EFEC16, Traes_5DL_2D156E093, Traes_5DL_2D48BD7B0, Traes_5DL_2DA7710CE, Traes_5DL_2EECE45BB, Traes_5DL_34595A8CC, Traes_5DL_3560C7B3C, Traes_5DL_3A1F6A0F1, Traes_5DL_3D188C339,
Traes_5DL_3DEB057E7, Traes_5DL_425B2BDA8, Traes_5DL_428364FFE, Traes_5DL_47101DD5D, Traes_5DL_4A2DE8513, Traes_5DL_4A41CBD39, Traes_5DL_4C15E04AF, Traes_5DL_4D9BA79EF, Traes_5DL_520702625, Traes_5DL_54FD98271, Traes_5DL_586C9942B, Traes_5DL_5E3FB8573, Traes_5DL_5E50F5C36, Traes_5DL_60577DBAE, Traes_5DL_6203CA040, Traes_5DL_6546498F0, Traes_5DL_671C4C13A, Traes_5DL_690A481C7, Traes_5DL_6A69A8075, Traes_5DL_6E81BE289, Traes_5DL_7ACECB300, Traes_5DL_7DB3B9A14, Traes_5DL_7F82B2331, Traes_5DL_8115D3D0D, Traes_5DL_8604EE0E3,
Traes_5DL_8666CEFB9, Traes_5DL_87903CF28, Traes_5DL_8ABCB84A7, Traes_5DL_8C0B88AAC, Traes_5DL_8D3243357, Traes_5DL_8DB7678BC, Traes_5DL_8EB78B599, Traes_5DL_935157A12, Traes_5DL_94F2D0C73, Traes_5DL_96E112714, Traes_5DL_986D8F6D4, Traes_5DL_9AA176C1D, Traes_5DL_9CD4F8FE4, Traes_5DL_A1959AD3A, Traes_5DL_A2F035707, Traes_5DL_A51B486B2, Traes_5DL_A8BAD0EE1, Traes_5DL_A998B335B, Traes_5DL_AB1CB70B9, Traes_5DL_AC2377B45, Traes_5DL_AF68AD6FC, Traes_5DL_B0F90E4E7, Traes_5DL_B3BDC28CE, Traes_5DL_B410E2EBA, Traes_5DL_B410E2EBA1,
Traes_5DL_B6AA2E24E, Traes_5DL_B8863E2E0, Traes_5DL_B97546DA11, Traes_5DL_BA9A7E510, Traes_5DL_BAEE91C49, Traes_5DL_BFD22B015, Traes_5DL_C044CD644, Traes_5DL_C3B688FE2, Traes_5DL_C65153D64, Traes_5DL_C9629897C, Traes_5DL_CA0A351D3, Traes_5DL_CA819E71C, Traes_5DL_CB15E6605, Traes_5DL_CCB946BB1, Traes_5DL_CFB2F7893, Traes_5DL_D04AACA50, Traes_5DL_D34420AE3, Traes_5DL_D3C626C21, Traes_5DL_D3E6BE76F, Traes_5DL_D70413752, Traes_5DL_D8B9CEDE8, Traes_5DL_D9245519E, Traes_5DL_DA76A0727, Traes_5DL_DDE600F0B, Traes_5DL_DFB68E9AA,
Traes_5DL_DFB68E9AA1, Traes_5DL_E5937D0E5, Traes_5DL_F1ECA7165, Traes_5DL_F38B6F5C2, Traes_5DL_F66D7EF84, Traes_5DL_F6C0F4E7B, Traes_5DL_F768C5681, Traes_5DL_F8418DFFD, Traes_5DL_F84BF5205, Traes_5DL_F89F21E65, Traes_5DL_FA3F311CA, Traes_5DL_FF663029A, Traes_5DS_03139AD0D, Traes_5DS_0F4014DA2, Traes_5DS_175CE0B1C, Traes_5DS_1DD805DCE, Traes_5DS_2730135CD, Traes_5DS_27BF60D68, Traes_5DS_2A5895789, Traes_5DS_2EFC4C9D9, Traes_5DS_3A7496DFA, Traes_5DS_3C586D4D6, Traes_5DS_3E08041DC, Traes_5DS_3EE830A43, Traes_5DS_4F484BF12,
Traes_5DS_50513AB5E, Traes_5DS_581B4DB50, Traes_5DS_5C8D3789B, Traes_5DS_5EDB2CC2E, Traes_5DS_60577DBAE, Traes_5DS_619491C04, Traes_5DS_64C30A803, Traes_5DS_675BEBC7B, Traes_5DS_6A465CAC0, Traes_5DS_6D4421C33, Traes_5DS_744DF4EE7, Traes_5DS_7E37A86A1, Traes_5DS_7E44031E8, Traes_5DS_8C58849C9, Traes_5DS_9031479C6, Traes_5DS_968399481, Traes_5DS_9E038EFF9, Traes_5DS_A6DB4D2AF, Traes_5DS_B420915D1, Traes_5DS_BE3364D29, Traes_5DS_BEC4270EB, Traes_5DS_C204EBAA9, Traes_5DS_C7FABC0A3, Traes_5DS_D4724C881, Traes_5DS_D6BA513B4,
Traes_5DS_D7092F4AA, Traes_5DS_DCEAF6CC8, Traes_5DS_DEAAAEFB7, Traes_5DS_EA0298870, Traes_5DS_ED1CB5D7E, Traes_5DS_EF247BD30, Traes_5DS_F4C284210, Traes_5DS_F4C2842101, Traes_6AL_03120E908, Traes_6AL_0B45BE15F, Traes_6AL_0B4D77B49, Traes_6AL_0DD6A624F, Traes_6AL_0F20F0088, Traes_6AL_1114326DB, Traes_6AL_1E147D8C3, Traes_6AL_250912967, Traes_6AL_27E51A742, Traes_6AL_2D9CCDCF7, Traes_6AL_30768AD47, Traes_6AL_3C54FC349, Traes_6AL_3C96C6BAD, Traes_6AL_44E8714DC, Traes_6AL_45ADC21CF, Traes_6AL_487ACBF08, Traes_6AL_50EAEB73C,
Traes_6AL_584A2B1AE, Traes_6AL_59DB0218A, Traes_6AL_60577DBAE, Traes_6AL_7444FD717, Traes_6AL_78D66D6C7, Traes_6AL_79A8397C3, Traes_6AL_8880879A2, Traes_6AL_89BBAB9FF, Traes_6AL_8DB7678BC, Traes_6AL_8E54464D3, Traes_6AL_91596C6E4, Traes_6AL_91CBF9753, Traes_6AL_920563984, Traes_6AL_9B90880D5, Traes_6AL_A41B9C1F3, Traes_6AL_A5E7E3699, Traes_6AL_A5FB7CFA5, Traes_6AL_A923A5347, Traes_6AL_A9CF22002, Traes_6AL_B906C6F9A, Traes_6AL_BA0836E9E, Traes_6AL_BC800E474, Traes_6AL_C345CE2BE, Traes_6AL_C69C4B612, Traes_6AL_C79EA8F29,
Traes_6AL_D66CC5DD3, Traes_6AL_DDE12F8D0, Traes_6AL_E04FE9698, Traes_6AL_E64FFA13E, Traes_6AL_ED7F324E4, Traes_6AL_EE7541F47, Traes_6AL_EF0BCD705, Traes_6AL_F2A8D87C5, Traes_6AL_F3BA0E1D6, Traes_6AS_0A93464E7, Traes_6AS_0E3733FED, Traes_6AS_13E132E24, Traes_6AS_157EE288B, Traes_6AS_1AD0AADC0, Traes_6AS_1D831528B, Traes_6AS_2C9326B44, Traes_6AS_2E6F75FB3, Traes_6AS_37FC4C1DD, Traes_6AS_3BCAD6634, Traes_6AS_4E1D574BC, Traes_6AS_522122669, Traes_6AS_60577DBAE, Traes_6AS_642F49F30, Traes_6AS_71FFC6817, Traes_6AS_72CF3F5891,
Traes_6AS_78AB46AC6, Traes_6AS_81704FC36, Traes_6AS_8B3740C56, Traes_6AS_8DB7678BC, Traes_6AS_8DED30A62, Traes_6AS_8FAD665D1, Traes_6AS_906E9E37B, Traes_6AS_999DF6AE7, Traes_6AS_A0537B100, Traes_6AS_A07F8480F, Traes_6AS_A2B4E1C84, Traes_6AS_A938111EE, Traes_6AS_B4A2C27FA, Traes_6AS_B585573E3, Traes_6AS_B9DF5ACD8, Traes_6AS_BE1BED843, Traes_6AS_BE4F761EB1, Traes_6AS_C15119294, Traes_6AS_C2A0304A2, Traes_6AS_C4E616554, Traes_6AS_CEA02191C, Traes_6AS_D68761CF8, Traes_6AS_D902F1E42, Traes_6AS_DE7524DF1, Traes_6AS_E26EEB6FB,
Traes_6AS_E389F9553, Traes_6AS_E4D8385B0, Traes_6AS_EEEC60A4E, Traes_6AS_F0788D2C5, Traes_6AS_F2DB64B65, Traes_6AS_F7C50B3FF, Traes_6AS_FEEF304A9, Traes_6BL_1294C2F9E, Traes_6BL_168034B0D, Traes_6BL_188D9C8B4, Traes_6BL_29886FCC2, Traes_6BL_29944133E, Traes_6BL_2B6AA38EE, Traes_6BL_2BE0F0AA5, Traes_6BL_2DEB5F7BB, Traes_6BL_3849FD56B, Traes_6BL_3A8F4AC47, Traes_6BL_3DA377D07, Traes_6BL_5C3036661, Traes_6BL_5ED9D6DEF, Traes_6BL_60577DBAE, Traes_6BL_65F472130, Traes_6BL_6977B343C, Traes_6BL_72B902318, Traes_6BL_8960BC410,
Traes_6BL_8A5EE61E0, Traes_6BL_8DB7678BC, Traes_6BL_8DBE69CB6, Traes_6BL_8E27002C6, Traes_6BL_9353FB6E5, Traes_6BL_96A175FAF, Traes_6BL_96B1E804F, Traes_6BL_9AE0B93C2, Traes_6BL_9BFF0AEE2, Traes_6BL_A27A0FC06, Traes_6BL_A9543F239, Traes_6BL_B4072DF11, Traes_6BL_B435296EA, Traes_6BL_B43748A58, Traes_6BL_B4AC65E2B, Traes_6BL_B82A10D9D, Traes_6BL_BA8469A15, Traes_6BL_BAEA8A35E, Traes_6BL_BF368C772, Traes_6BL_C041F6565, Traes_6BL_C0AD8A875, Traes_6BL_C762FF054, Traes_6BL_C83912BDE, Traes_6BL_C8ED6D1AF, Traes_6BL_C9946435C,
Traes_6BL_CE57C013E, Traes_6BL_DB59E0A43, Traes_6BL_DD840863A, Traes_6BL_E15DCC235, Traes_6BL_E184FA5D4, Traes_6BL_E9622C21E, Traes_6BL_EB62B28F2, Traes_6BL_FBEAD040D, Traes_6BL_FC29AD8EA, Traes_6BS_02E6D8921, Traes_6BS_0FA160F34, Traes_6BS_0FC4EAD0A, Traes_6BS_16D4B4B69, Traes_6BS_19599FD83, Traes_6BS_1960EC705, Traes_6BS_212FA2BAF, Traes_6BS_28B1B89B5, Traes_6BS_3D0FE96AC, Traes_6BS_422C6E0C7, Traes_6BS_5078D066E, Traes_6BS_520702625, Traes_6BS_5350AFE00, Traes_6BS_588C1778B, Traes_6BS_60577DBAE, Traes_6BS_6098E9514,
Traes_6BS_678D90F4F, Traes_6BS_68CFC7855, Traes_6BS_77CF501B1, Traes_6BS_780B196CE, Traes_6BS_80FC3D540, Traes_6BS_8623F45E9, Traes_6BS_89B173535, Traes_6BS_8DB7678BC, Traes_6BS_996655974, Traes_6BS_A5E14E12B, Traes_6BS_A7336AF2E, Traes_6BS_B41E30370, Traes_6BS_B50BEBC7E, Traes_6BS_BCFF12E80, Traes_6BS_C15136C2F, Traes_6BS_CA8A95031, Traes_6BS_D49FE8152, Traes_6BS_E0E44D3D8, Traes_6BS_E41797761, Traes_6BS_EEC9716F0, Traes_6BS_F2A8D87C5, Traes_6DL_02C9D8BA3, Traes_6DL_0556AF211, Traes_6DL_0B36E5627, Traes_6DL_0CA95BBB9,
Traes_6DL_1422A0481, Traes_6DL_1587FE2A3, Traes_6DL_17B0784C6, Traes_6DL_18A36EF0F, Traes_6DL_1AEA7B869, Traes_6DL_20F7FE90D, Traes_6DL_21613FF5F, Traes_6DL_21618BF83, Traes_6DL_22C536081, Traes_6DL_275FA4D5F, Traes_6DL_2EC7FE762, Traes_6DL_30698ED31, Traes_6DL_311F47955, Traes_6DL_384CFD7ED, Traes_6DL_3DD3D50F3, Traes_6DL_436C56DBB, Traes_6DL_43C028770, Traes_6DL_45112D17D, Traes_6DL_461005316, Traes_6DL_4774CA12F, Traes_6DL_4DA1FADE8, Traes_6DL_4E7B81402, Traes_6DL_519260702, Traes_6DL_5410C72C7, Traes_6DL_5D3264953,
Traes_6DL_5D66909A0, Traes_6DL_64573D0A6, Traes_6DL_64EDA85A0, Traes_6DL_65C77E3BA, Traes_6DL_6D8C330BB, Traes_6DL_6DC75B590, Traes_6DL_710F6519F, Traes_6DL_72A70B0D8, Traes_6DL_788E0C8CE, Traes_6DL_839F38473, Traes_6DL_841304DCB, Traes_6DL_8557FAE35, Traes_6DL_87C2CC844, Traes_6DL_88C59126B, Traes_6DL_88C59126B1, Traes_6DL_90CA61E04, Traes_6DL_A16ADEA1E, Traes_6DL_A20148997, Traes_6DL_A3DCB5C33, Traes_6DL_AD82AB661, Traes_6DL_B03FAFDA0, Traes_6DL_B0D123480, Traes_6DL_B3D45CAE0, Traes_6DL_B6183A4AF, Traes_6DL_B765A2DEC,
Traes_6DL_BA6F2BE81, Traes_6DL_C37F8901F, Traes_6DL_C6E63ED1C, Traes_6DL_CA2B573F4, Traes_6DL_CFC4DC07B, Traes_6DL_D1C9CE275, Traes_6DL_D74F0C687, Traes_6DL_DCA435697, Traes_6DL_E00D38C9D, Traes_6DL_E39B237D4, Traes_6DL_EAE6E3AC1, Traes_6DL_EAE6E3AC11, Traes_6DL_EAE6E3AC12, Traes_6DS_130295817, Traes_6DS_186AD71E4, Traes_6DS_1EE244304, Traes_6DS_301445672, Traes_6DS_39D78B2B5, Traes_6DS_3F20879F8, Traes_6DS_43902276F, Traes_6DS_4B92712B4, Traes_6DS_521329326, Traes_6DS_60577DBAE, Traes_6DS_7088F2B171, Traes_6DS_7E41AE965,
Traes_6DS_8436285E5, Traes_6DS_8DB7678BC, Traes_6DS_91AFBD070, Traes_6DS_948258DD9, Traes_6DS_956D9B0BE, Traes_6DS_A1487B58B, Traes_6DS_A879508C3, Traes_6DS_AAA3898C9, Traes_6DS_B2748EB95, Traes_6DS_B792C9D1E, Traes_6DS_BDE4B1828, Traes_6DS_C1B7F14A41, Traes_6DS_C2282AFF4, Traes_6DS_C58EC635A, Traes_6DS_C9D43F477, Traes_6DS_CBB6D49F6, Traes_6DS_D5C607D6F, Traes_6DS_D9FEF3A0D, Traes_6DS_DB4D2942B, Traes_6DS_EC682031E, Traes_7AL_001F061F8, Traes_7AL_085BDBA1B, Traes_7AL_11A1B8B40, Traes_7AL_158E31A67, Traes_7AL_16DE994DE,
Traes_7AL_1B1FBCDE4, Traes_7AL_20FA90AE5, Traes_7AL_2A96412C6, Traes_7AL_2D8B863A7, Traes_7AL_354EEE44E, Traes_7AL_3AE7B9753, Traes_7AL_3C64D2D5B, Traes_7AL_46EA905C1, Traes_7AL_518330B7E, Traes_7AL_554BB7138, Traes_7AL_58C877DBF, Traes_7AL_59D095833, Traes_7AL_5C96AEC7F, Traes_7AL_5D21C6368, Traes_7AL_5ECCE13C0, Traes_7AL_60577DBAE, Traes_7AL_60BCA711A, Traes_7AL_72041F879, Traes_7AL_73C8ED75D, Traes_7AL_842775A88, Traes_7AL_843851AC9, Traes_7AL_84B546CFC, Traes_7AL_84B546CFC1, Traes_7AL_84C4B9ACC, Traes_7AL_87BACAD2E,
Traes_7AL_8D721316C, Traes_7AL_8DB7678BC, Traes_7AL_8FA89220D, Traes_7AL_96766587F, Traes_7AL_96B58B349, Traes_7AL_B4B7488A51, Traes_7AL_B6140CC4C, Traes_7AL_B6140CC4C1, Traes_7AL_C0D018B9D, Traes_7AL_C7309C322, Traes_7AL_C8835D919, Traes_7AL_C8B8676F6, Traes_7AL_CF6ADCC75, Traes_7AL_D0C817957, Traes_7AL_DBAD7FCCD, Traes_7AL_DE759149B, Traes_7AL_E3F67A0861, Traes_7AL_E71DEEF8F, Traes_7AL_E71F7A1FC, Traes_7AL_E981255F4, Traes_7AL_EDA7F10C4, Traes_7AL_F2A8D87C5, Traes_7AL_F60FF74CA, Traes_7AS_012634EF9, Traes_7AS_024CDF920,
Traes_7AS_0A6F29EFE, Traes_7AS_0EE9940971, Traes_7AS_0F06B16DE, Traes_7AS_1D042A799, Traes_7AS_2BF2F495C, Traes_7AS_2C7102501, Traes_7AS_31BBD1E59, Traes_7AS_34FB60073, Traes_7AS_3B31B1766, Traes_7AS_3D101032C, Traes_7AS_3EF3641D1, Traes_7AS_4EC7D579E, Traes_7AS_61CFC8716, Traes_7AS_6A4480EE7, Traes_7AS_6D039FAE4, Traes_7AS_6D1B91322, Traes_7AS_76E1DE4DB, Traes_7AS_7825A6BBB, Traes_7AS_7D19D3C98, Traes_7AS_8257B2226, Traes_7AS_8430A28F3, Traes_7AS_84409CD21, Traes_7AS_86503531A, Traes_7AS_87D068627, Traes_7AS_8A9583180,
Traes_7AS_8DB7678BC, Traes_7AS_996628671, Traes_7AS_B63D7BB2A, Traes_7AS_BD205FACF, Traes_7AS_BD7AA23B3, Traes_7AS_BF53B27BB, Traes_7AS_C6F34B2E3, Traes_7AS_C825886D1, Traes_7AS_DA6D00CF6, Traes_7AS_DEDCD66A2, Traes_7AS_E0D388328, Traes_7AS_E13038BA8, Traes_7AS_E9BD9FD94, Traes_7AS_EC75E7941, Traes_7AS_F1E42E424, Traes_7AS_F2DF86C49, Traes_7AS_F488EB320, Traes_7AS_F53E1EB26, Traes_7BL_089B1D980, Traes_7BL_105BCB420, Traes_7BL_13D715DB0, Traes_7BL_2782B04F1, Traes_7BL_2895AB042, Traes_7BL_2A9758756, Traes_7BL_2E50905CB,
Traes_7BL_31ED6D6F5, Traes_7BL_332F41BCA, Traes_7BL_3452784FB, Traes_7BL_3D3CBC07D, Traes_7BL_3FD99B75C, Traes_7BL_4409117A8, Traes_7BL_4409117A81, Traes_7BL_4D796D920, Traes_7BL_4E1A06669, Traes_7BL_4F3759D9F, Traes_7BL_534E47BA4, Traes_7BL_5CF0667F3, Traes_7BL_60577DBAE, Traes_7BL_63DDAD797, Traes_7BL_65036A04D, Traes_7BL_67132C821, Traes_7BL_68A2C8496, Traes_7BL_6AF703F621, Traes_7BL_6EE2BAB37, Traes_7BL_70F07C889, Traes_7BL_75414ED32, Traes_7BL_79DA76E6C, Traes_7BL_7DDF80D01, Traes_7BL_7E8BDC838, Traes_7BL_81EDF024D,
Traes_7BL_8441D575B, Traes_7BL_86BF1D151, Traes_7BL_8DB7678BC, Traes_7BL_92C3BF76D, Traes_7BL_9DF8CF57F, Traes_7BL_9FBB80E77, Traes_7BL_A3E459CAF, Traes_7BL_A49105E19, Traes_7BL_B578E2F2D, Traes_7BL_B8DC00AAD, Traes_7BL_B928D9222, Traes_7BL_C6E6BE7FC, Traes_7BL_C7FAF31A7, Traes_7BL_D21E31CF4, Traes_7BL_D3BB88ECD, Traes_7BL_D68369B0F, Traes_7BL_D99B8036A, Traes_7BL_DDC9F4271, Traes_7BL_E1E7E1D67, Traes_7BL_E36C93154, Traes_7BL_E430ED5C8, Traes_7BL_EDE0B195F, Traes_7BL_F2A8D87C5, Traes_7BL_F76133C09, Traes_7BS_04338CBA3,
Traes_7BS_09B890DD6, Traes_7BS_09FA6A6DD, Traes_7BS_0B82BFBBB, Traes_7BS_0C6E2D8CE, Traes_7BS_1224E5EB1, Traes_7BS_1AADA3F27, Traes_7BS_213F9ED62, Traes_7BS_25ED48B17, Traes_7BS_3F5FFC1F7, Traes_7BS_462DD3C32, Traes_7BS_5184174A9, Traes_7BS_586D1E6FD, Traes_7BS_59409EC92, Traes_7BS_60577DBAE, Traes_7BS_617A6B596, Traes_7BS_803508A49, Traes_7BS_8123C4DC1, Traes_7BS_8D979215E, Traes_7BS_93A86D7A11, Traes_7BS_93B6E0DED, Traes_7BS_9B5CB62B1, Traes_7BS_A2AD63659, Traes_7BS_A7358355C, Traes_7BS_A97A8D175, Traes_7BS_B1A43BB17,
Traes_7BS_B613C2089, Traes_7BS_BBAAFD6EB, Traes_7BS_BC8FDB6E0, Traes_7BS_C646121F1, Traes_7BS_C646121F11, Traes_7BS_CB15DB953, Traes_7BS_D39F1CF81, Traes_7BS_D69132E8F1, Traes_7BS_DA51B71D3, Traes_7BS_E337E82FB, Traes_7BS_EE68F3D68, Traes_7BS_F0649F9071, Traes_7BS_F2F622CD8, Traes_7BS_FD518D857, Traes_7DL_04EE93B8F, Traes_7DL_0D6B73511, Traes_7DL_0D9D56EC9, Traes_7DL_0DE6FF343, Traes_7DL_11F82DB67, Traes_7DL_17BEE8574, Traes_7DL_19D2A6A7F, Traes_7DL_1A1F17F97, Traes_7DL_1A46C6743, Traes_7DL_1F83D8854, Traes_7DL_23E42FB00,
Traes_7DL_271C7BED5, Traes_7DL_295E0878C, Traes_7DL_2C70F034C, Traes_7DL_2DE6C6D33, Traes_7DL_3CA55A18E, Traes_7DL_3D9190302, Traes_7DL_3E33C1525, Traes_7DL_3EEE3944F, Traes_7DL_46D42DF68, Traes_7DL_4CB08F0CE, Traes_7DL_4D79CFF28, Traes_7DL_4F43DDCC2, Traes_7DL_5D0DB792E, Traes_7DL_60577DBAE, Traes_7DL_61CD835C4, Traes_7DL_642923CE1, Traes_7DL_69B489A07, Traes_7DL_70D4FDB2A, Traes_7DL_77A6A7FBF, Traes_7DL_7803A2E53, Traes_7DL_791AA4E04, Traes_7DL_7B0741318, Traes_7DL_7CAF8712F, Traes_7DL_7F72CDA1F, Traes_7DL_8370437C5,
Traes_7DL_875C956C1, Traes_7DL_87A7D324B, Traes_7DL_8DB7678BC, Traes_7DL_9423AB6A4, Traes_7DL_95B12DA9A, Traes_7DL_A03045176, Traes_7DL_A1EFFD36B, Traes_7DL_ACA00E6A8, Traes_7DL_B7391345B, Traes_7DL_BE85D0CD3, Traes_7DL_C1AEA1148, Traes_7DL_C69A46ED8, Traes_7DL_C6E39F5ED, Traes_7DL_CD0927A65, Traes_7DL_CF5138414, Traes_7DL_D285B5375, Traes_7DL_D459A4DE81, Traes_7DL_D9AF9D18B, Traes_7DL_DE178FDB4, Traes_7DL_E39609586, Traes_7DL_E48FCCB32, Traes_7DL_EAB06993F, Traes_7DL_ED22288C5, Traes_7DL_F036E5075, Traes_7DL_F87358368,
Traes_7DS_02539EB3B, Traes_7DS_09D44907D, Traes_7DS_0B0A211A9, Traes_7DS_0F8FB5991, Traes_7DS_163CB79F2, Traes_7DS_170849DCA1, Traes_7DS_1C2DF2E84, Traes_7DS_1C40FBB91, Traes_7DS_21FC82A6A, Traes_7DS_2269C9AB5, Traes_7DS_22F41BDA7, Traes_7DS_31EE89717, Traes_7DS_342F25C32, Traes_7DS_3432E98CE, Traes_7DS_35603D8A8, Traes_7DS_43B1D294B, Traes_7DS_4DEA78993, Traes_7DS_4E5B04E46, Traes_7DS_56F70D3CA, Traes_7DS_57360433C, Traes_7DS_5CB6DD590, Traes_7DS_5DBF1BD6C, Traes_7DS_5EDB9AA5F, Traes_7DS_60577DBAE, Traes_7DS_68E77A130,
Traes_7DS_6AC35CE30, Traes_7DS_6CFE71151, Traes_7DS_6E4F20C59, Traes_7DS_7154ADCA9, Traes_7DS_755C5DE62, Traes_7DS_77FC13D7B1, Traes_7DS_7B18D90B9, Traes_7DS_83944CC35, Traes_7DS_83F809A1E, Traes_7DS_8A2B6179B, Traes_7DS_8B5CDE699, Traes_7DS_95B66A10F, Traes_7DS_95FB6F343, Traes_7DS_97A1BFD48, Traes_7DS_9881A234E, Traes_7DS_A558EA678, Traes_7DS_AB84188F5, Traes_7DS_AFD45A1BD, Traes_7DS_B8190EE77, Traes_7DS_BC1C0F9B3, Traes_7DS_BD778D8E0, Traes_7DS_BEC10DDCE, Traes_7DS_C40B24723, Traes_7DS_C8DE00FB5, Traes_7DS_CDF069696,
Traes_7DS_E56741EE5, Traes_7DS_EDB5F38F3, Traes_7DS_EE936B910, Traes_7DS_F0C3BC9B5, Traes_7DS_F1D8D32F7, Traes_7DS_F5A240B02, Traes_7DS_FCF7C2D8B, Traes_7DS_FF7C9C6FD
